Ubiquinone and other terpenoid-quinone biosynthesis in Ruminiclostridium thermocellum ATCC 27405
Subsystem of AGORA2 Ruminiclostridium thermocellum ATCC 27405, a genome-scale metabolic model of Ruminiclostridium thermocellum ATCC 27405, version 2.01. It holds 14 reactions and 1 gene.

1. Chorismate pyruvate lyase (CHRPL), EC 4.1.3.40
   chorismate => 4-hydroxybenzoate + Pyruvate  (cytosol)

2. Hydroxybenzoate octaprenyltransferase (HBZOPT), EC 2.5.1.39
   4-hydroxybenzoate + all-trans-Octaprenyl diphosphate => 3-Octaprenyl-4-hydroxybenzoate + Diphosphate  (cytosol)

3. Octaprenyl-hydroxybenzoate decarboxylase (OPHBDC), EC 4.1.1.-
   3-Octaprenyl-4-hydroxybenzoate + H+ => 2-Octaprenylphenol + CO2  (cytosol)

4. 2-Octaprenylphenol hydroxylase (anaerobic) (OPHHX3)
   2-Octaprenylphenol + 2 ATP + 3 H2O + NAD+ => 2-Octaprenyl-6-hydroxyphenol + 2 ADP + 3 H+ + NADH + 2 phosphate  (cytosol)

5. 2-octaprenyl-6-hydroxyphenol methylase (OHPHM), EC 2.1.1.222, 2.1.1.64
   2-Octaprenyl-6-hydroxyphenol + S-Adenosyl-L-methionine => 2-Octaprenyl-6-methoxyphenol + S-Adenosyl-L-homocysteine + H+  (cytosol)

6. 2-octaprenyl-6-methoxyphenol hydroxylase (anaerobic) (OMPHHX3), EC 1.14.13.-
   2-Octaprenyl-6-methoxyphenol + 2 ATP + 3 H2O + NAD+ => 2-Octaprenyl-6-methoxy-1,4-benzoquinol + 2 ADP + 3 H+ + NADH + 2 phosphate  (cytosol)

7. 2-Octaprenyl-6-methoxy-benzoquinol methylase (OMBZLM), EC 2.1.1.201
   2-Octaprenyl-6-methoxy-1,4-benzoquinol + S-Adenosyl-L-methionine => 2-Octaprenyl-3-methyl-6-methoxy- 1,4-benzoquinol + S-Adenosyl-L-homocysteine + H+  (cytosol)

8. 2-Octaprenyl-3-methyl-6-methoxy-1,4-benzoquinol hydroxylase (anaerobic) (OMMBLHX3), EC 1.14.13.-
   2-Octaprenyl-3-methyl-6-methoxy- 1,4-benzoquinol + 2 ATP + 3 H2O + NAD+ => 2-Octaprenyl-3-methyl-5-hydroxy-6-methoxy-1,4-benzoquinol + 2 ADP + 3 H+ + NADH + 2 phosphate  (cytosol)

9. 3-Dimethylubiquinonol 3-methyltransferase (DMQMT), EC 2.1.1.64
   2-Octaprenyl-3-methyl-5-hydroxy-6-methoxy-1,4-benzoquinol + S-Adenosyl-L-methionine => S-Adenosyl-L-homocysteine + H+ + Ubiquinol-8  (cytosol)

10. S-adenosylmethione:2-demthylmenaquinone methyltransferase (menaquinone 7), reversed (AMMQT7rev), EC 2.1.1.163
   S-Adenosyl-L-homocysteine + H+ + Menaquinone 7 => 2-Demethylmenaquinone 7 + S-Adenosyl-L-methionine  (cytosol)

11. 1,4-dihydroxy-2-naphthoate polyprenyltransferase (DHNAOT7), EC 2.5.1.74
   2-Demethylmenaquinone 7 + CO2 + NADH + Diphosphate => 1,4-Dihydroxy-2-naphthoate + all-trans-Heptaprenyl diphosphate + NAD+  (cytosol)

12. 1,4-dihydroxy-2-naphthoate octaprenyltransferase (DHNAOT4), EC 2.5.1.74
   1,4-Dihydroxy-2-naphthoate + H+ + all-trans-Octaprenyl diphosphate => 2-Demethylmenaquinol 8 + CO2 + Diphosphate  (cytosol)

13. S-adenosylmethione:2-demthylmenaquinone methyltransferase (menaquinone 8) (AMMQT8)
   2-Demethylmenaquinone 8 + S-Adenosyl-L-methionine => S-Adenosyl-L-homocysteine + H+ + Menaquinone 8  (cytosol)
   Genes: CTHE_RS08690

14. 2-heptaprenyl-1,4-naphthoquinone methyltransferase (EC 2.1.1.163) (PHYQS), EC 2.1.1.-
   S-Adenosyl-L-methionine + Demethylphylloquinone <=> S-Adenosyl-L-homocysteine + H+ + phylloquinone  (cytosol)
   Genes: CTHE_RS08690